Agmatine biosynthesis in Hafnia paralvei

Class: Amine and polyamine biosynthesis. Proteins placed by automatic annotation (unreviewed entries).

Sub-pathway: agmatine from L-arginine
Step 1 of 1: arginine decarboxylase (EC 4.1.1.19). Genes: speA (CJD50_13595, A0A2A2MBH9)
  L-arginine + H(+) = agmatine + CO2 [RHEA:17641]
